Cadherin signaling - Prionailurus viverrinus (fishing cat)
KEGG pathway pviv04519
Organism: Prionailurus viverrinus (fishing cat) (Eukaryotes > Animals > Mammals > Carnivora)
The steps and any description are KEGG's general ones. This genome's genes are matched to them by orthology.

Interactions and regulation (reference wiring, genes placed by orthology):
Key: -> activation, -| inhibition, => induced expression, =| repressed expression, --- binding, -+- dissociation, ..> indirect effect, -/- lost interaction, ... state change.
the complex of WASF1 + ABI2 + BRK1/125148280 [C3ORF10] + NCKAP1L/NCKAP1 + CYFIP2/CYFIP1 -> ARPC5L group (ARPC5L, ARPC5, ARPC4, ARPC3, ARPC1B, ARPC1A, ACTR3B, ACTR3, ACTR2, ARPC2)
ARPC5L group -> ACTG1/ACTB
WNT16 group (WNT16, WNT4, WNT1, WNT2, WNT2B, WNT3, WNT3A, WNT5A, WNT5B, WNT6, WNT7A, WNT7B, WNT8B, WNT8A, WNT10B, WNT10A, WNT11, WNT9B, WNT9A) -> the complex of LRP6/LRP5 + FZD10 group (FZD10, FZD9, FZD2, FZD8, FZD5, FZD3, FZD1, FZD7, FZD4, FZD6)
the complex of LRP6/LRP5 + FZD10 group -> DVL2/DVL1/DVL3
DVL2/DVL1/DVL3 -| the complex of GSK3B + AXIN1/AXIN2 + APC/APC2
CDH2 group (CDH2, CDH3, CDH4, CDH5, CDH6, CDH7, CDH8, CDH9, CDH11, CDH13, CDH15, CDH16, CDH17, CDH18, CDH20, CDH19, CDH26, CDH23, CDH24, CDH22, CDH1, 125167404 [CDH10], 125166204 [CDH12], 125158859 [CDH1]) -+- CTNND1/CTNND2; CTNNB1
CTNND1/CTNND2 -> VAV2/VAV1/VAV3
CTNND1/CTNND2 -| RHOA
VAV2/VAV1/VAV3 -> CDC42; RAC1/RAC2/RAC3
RHOA -> ROCK1/ROCK2
ROCK1/ROCK2 -> CHUK/IKBKB/IKBKG (indirect effect)
CHUK/IKBKB/IKBKG phosphorylates NFKBIA
NFKBIA -+- the complex of NFKB1 + RELA
CTNNB1 -> CTNNB1 (indirect effect)
CTNNB1 -+- CTNNA3/CTNNA1/CTNNA2
CTNNB1 -> the complex of LEF1 group (LEF1, TCF7, TCF7L2, TCF7L1) + CREBBP/EP300
CTNNA3/CTNNA1/CTNNA2 -| CHUK/IKBKB/IKBKG
GSK3B -| CTNNB1 (phosphorylation)
the complex of 125164296 [PCDHA] group (125164296 [PCDHA], 125170781 [PCDHA], 125170839 [PCDHA], 125172886 [PCDHA], 125172926 [PCDHA], 125172935 [PCDHA], 125173663 [PCDHA], 125176743 [PCDHA]) + PCDHB10 group (PCDHB10, PCDHB4, PCDHB3, PCDHB1, PCDHB2, 125166956 [PCDHB], 125167038 [PCDHB], 125170843 [PCDHB], 125171113 [PCDHB], 125171120 [PCDHB], 125171290 [PCDHB], 125175600 [PCDHB], 125175618 [PCDHB], 125177103 [PCDHB]) + 125167022 [PCDHGA]/125172002 [PCDHGA] -| PTK2B; PTK2
PTK2B -| RAC1/RAC2/RAC3
PTK2B -| GSK3B (phosphorylation)
RAC1/RAC2/RAC3 -> WASF1
125167022 [PCDHGA]/125172002 [PCDHGA] -| CTNNB1
AXIN1/AXIN2 -> the complex of GSK3B + APC/APC2 + CSNK1A1
PPP1R1B -| PPP1CA/PPP1CC/PPP1CB
CDH2 group --- CTNNB1; JUP; CTNND1/CTNND2
CDH2 group -> EGFR/ERBB2; FGFR1; MET; FLT4/KDR; IGF1R; PDGFRA/PDGFRB
CTNND1/CTNND2 -> ARHGAP35
ARHGAP35 -| RHOA
JUP --- CTNNA3/CTNNA1/CTNNA2
CTNNA3/CTNNA1/CTNNA2 --- WTIP/AJUBA; ACTG1/ACTB; FMN1 group (FMN1, AFDN, LIMA1, TJP1, VCL, ACTN4, ACTN1)
CTNNA3/CTNNA1/CTNNA2 -> the complex of WWC1 + NF2
WTIP/AJUBA -> the complex of TEAD2 group (TEAD2, TEAD3, TEAD4, TEAD1) + YAP1/WWTR1 (indirect effect)
WTIP/AJUBA -| the complex of LATS2/LATS1 + MOB1A/MOB1B
the complex of LATS2/LATS1 + MOB1A/MOB1B -| the complex of TEAD2 group + YAP1/WWTR1 (phosphorylation)
FMN1 group --- ACTG1/ACTB
CTNNB1 --- CTNNA3/CTNNA1/CTNNA2
WWC1 -> the complex of LATS2/LATS1 + MOB1A/MOB1B
NF2 -> the complex of SAV1 + STK3
the complex of SAV1 + STK3 -> LATS2/LATS1 (phosphorylation)
PCDH20 group (PCDH20, PCDH7, PCDH1, PCDH9) -| PPP1CA/PPP1CC/PPP1CB; CTNNB1
PCDH19 group (PCDH19, PCDH10, PCDH18, PCDH17, PCDH8, PCDH12) -> the complex of GSK3B + APC/APC2 + CSNK1A1 (indirect effect)
PCDH19 group -> TAOK3/TAOK1/TAOK2
PCDH19 group --- CDH2/CDH11
TAOK3/TAOK1/TAOK2 -> MAP2K3 (phosphorylation)
MAP2K3 -> MAPK14 group (MAPK14, MAPK13, MAPK12, MAPK11) (phosphorylation)
MAPK14 group -> the complex of CDH2 + PCDH19 group + TAOK3/TAOK1/TAOK2
EGFR/ERBB2 -> RRAS2 group (RRAS2, MRAS, HRAS, KRAS, NRAS, RRAS) (indirect effect)
RRAS2 group -> RAF1
RAF1 -> MAP2K1/MAP2K2 (phosphorylation)
MAP2K1/MAP2K2 -> MAPK1/MAPK3 (phosphorylation)
PCDH19 group --- CDH2; the complex of WASF1 + ABI2 + BRK1/125148280 [C3ORF10] + NCKAP1L/NCKAP1 + CYFIP2/CYFIP1
the complex of WASF1 + ABI2 + BRK1/125148280 [C3ORF10] + NCKAP1L/NCKAP1 + CYFIP2/CYFIP1 -> ARPC5L group
ACTG1/ACTB -> CDH2; GABRR2 group (GABRR2, GABRR1, GABRR3, GABRA3, GABRA2, GABRA4, GABRA6, GABRA1, GABRA5, GABRB1, GABRB3, GABRB2, GABRD, GABRE, GABRG1, GABRG2, GABRG3, GABRP, GABRQ) (indirect effect)
PCDH19 group --- GABRR2 group
DSG1 --- ERBIN
ERBIN -| SHOC2
SHOC2 -> RRAS2 group
DSG3 --- PKP1
PKP1 -| the complex of YWHAZ group (YWHAZ, YWHAQ, YWHAB, YWHAE, YWHAH, YWHAG, 125149194 [YWHAB_Q_Z], 125158856 [YWHAB_Q_Z], 125150660 [YWHAE]) + YAP1/WWTR1
PKP2 -> YAP1/WWTR1 (indirect effect)
PCDH15 --- CDH23
CDH23 --- USH1C/USH1G
USH1C/USH1G --- MYO1H group (MYO1H, MYO1C, MYO1D, MYO1F, MYO1G, MYO1E, MYO1A, MYO1B, MYO7A)
CDH23 --- PCDH15
PCDH15 --- the complex of LHFPL1 group (LHFPL1, LHFPL3, LHFPL4, LHFPL5, LHFPL2, LHFPL6) + TMIE + TMC1 group (TMC1, TMC6, TMC8, TMC4, TMC7, TMC5, TMC3, TMC2) + CIB2/125157710 [CIB2]
WNT16 group -> the complex of LRP6/LRP5 + FZD10 group
the complex of LRP6/LRP5 + FZD10 group -> CTNNB1 (indirect effect)
CTNNB1 -> the complex of LEF1 group + CREBBP/EP300
the complex of DSG4 group (DSG4, DSG1, DSG2, DSG3) + DSC1/DSC2/DSC3 --- the complex of PKP3/PKP1/PKP2 + DSP + JUP
the complex of DSG4 group + DSC1/DSC2/DSC3 -> GJA1/125157228 [GJA1]; SCN3B group (SCN3B, SCN1B, SCN2B, SCN4B, SCN5A) (indirect effect)
the complex of PKP3/PKP1/PKP2 + DSP + JUP --- KRT36 group (KRT36, KRT35, KRT32, KRT38, KRT27, KRT28, KRT24, KRT26, KRT9, KRT10, KRT12, KRT39, KRT23, KRT20, KRT40, KRT19, KRT25, KRT18, KRT80, KRT3, KRT2, KRT5, KRT6A, KRT71, KRT4, KRT79, KRT78, KRT84, KRT82, KRT74, KRT72, KRT8, KRT7, DES, VIM, 125158512 [KRT1], 125158513 [KRT1], 125158514 [KRT1], 125158518 [KRT1], 125158519 [KRT1], 125158520 [KRT1], 125158521 [KRT1], 125158614 [KRT1], 125158615 [KRT1], 125158616 [KRT1], 125158673 [KRT1], 125158674 [KRT1], 125165973 [KRT2], 125169036 [KRT2], 125170004 [KRT2], 125170013 [KRT2], 125170020 [KRT2], 125170036 [KRT2], 125170047 [KRT2], 125170055 [KRT2], 125170117 [KRT2], 125170141 [KRT2], 125170393 [KRT2], 125170611 [KRT2], 125170823 [KRT2], 125171188 [KRT2], 125171189 [KRT2], 125171191 [KRT2], 125171192 [KRT2])
JUP -| CTNNB1
DCHS2/DCHS1 --- FAT4
FAT4 --- AMOTL2/AMOTL1; the complex of MPDZ + PALS1; ATN1/RERE
CELSR2/CELSR1/125160279 [CELSR3] --- the complex of CELSR2/CELSR1/125160279 [CELSR3] + VANGL2/VANGL1
FAT3/FAT2/FAT1 --- ATN1/RERE; ABI2 group (ABI2, NCKAP1L, NCKAP1, CYFIP2, CYFIP1, BRK1, WASF1, 125148280 [C3ORF10]); EVL/ENAH/VASP
VANGL2/VANGL1 -> PRICKLE3 group (PRICKLE3, PRICKLE2, PRICKLE4, PRICKLE1)
WNT5A/WNT5B/WNT11 -> the complex of CELSR2/CELSR1/125160279 [CELSR3] + FZD10 group
the complex of CELSR2/CELSR1/125160279 [CELSR3] + FZD10 group -> the complex of DVL2/DVL1/DVL3 + ANKRD6
the complex of DVL2/DVL1/DVL3 + ANKRD6 -> DAAM2/DAAM1
the complex of DVL2/DVL1/DVL3 + ANKRD6 -> RAC1/RAC2/RAC3 (indirect effect)
DAAM2/DAAM1 -+- RHOA
RHOA -> MAPK8/MAPK10/MAPK9 (indirect effect)
RAC1/RAC2/RAC3 -> MAPK8/MAPK10/MAPK9 (indirect effect)

Genes:
WNT2 (125160216): protein Wnt-2 [K00182]
WNT2B (125171980): protein Wnt-2b isoform X1 [K00182]
WNT3 (125151215): proto-oncogene Wnt-3 [K00312]
WNT3A (125160069): protein Wnt-3a [K00312]
WNT4 (125172782): protein Wnt-4 isoform X1 [K00408]
WNT5A (125160630): protein Wnt-5a isoform X1 [K00444]
WNT5B (125170942): protein Wnt-5b [K00444]
WNT6 (125174071): protein Wnt-6 [K00445]
WNT7A (125161015): protein Wnt-7a isoform X1 [K00572]
WNT7B (125171258): protein Wnt-7b [K00572]
WNT8B (125147616): protein Wnt-8b [K00714]
WNT8A (125171462): protein Wnt-8a [K00714]
WNT9B (125152224): protein Wnt-9b isoform X1 [K01064]
WNT9A (125160070): protein Wnt-9a isoform X1 [K01064]
WNT10B (125170371): protein Wnt-10b [K01357]
WNT10A (125174069): protein Wnt-10a [K01357]
WNT11 (125176907): protein Wnt-11 [K01384]
WNT16 (125161262): protein Wnt-16 [K01558]
APC (125146806): adenomatous polyposis coli protein isoform X1 [K02085]
APC2 (125159701): adenomatous polyposis coli protein 2 [K02085]
CTNNB1 (125174795): catenin beta-1 [K02105]
AXIN1 (125154035): axin-1 isoform X1 [K02157]
FZD2 (125158384): frizzled-2 [K02235]
FZD3 (125164287): frizzled-3 isoform X1 [K02329]
DVL2 (125151466): LOW QUALITY PROTEIN: segment polarity protein dishevelled homolog DVL-2 [K02353]
DVL1 (125172007): segment polarity protein dishevelled homolog DVL-1 isoform X1 [K02353]
DVL3 (125175326): segment polarity protein dishevelled homolog DVL-3 [K02353]
FZD4 (125177054): frizzled-4 [K02354]
FZD8 (125171085): frizzled-8 [K02375]
FZD5 (125172587): frizzled-5 [K02375]
FZD6 (125156618): frizzled-6 [K02376]
FZD1 (125150691): frizzled-1 [K02432]
FZD7 (125172467): frizzled-7 isoform X1 [K02432]
NFKB1 (125163593): nuclear factor NF-kappa-B p105 subunit isoform X1 [K02580]
TCF7 (125154231): transcription factor 7 isoform X1 [K02620]
HRAS (125146782): GTPase HRas isoform X1 [K02833]
FZD10 (125149242): frizzled-10 [K02842]
FZD9 (125154616): frizzled-9 [K02842]
LRP6 (125169699): low-density lipoprotein receptor-related protein 6 [K03068]
LRP5 (125176147): low-density lipoprotein receptor-related protein 5 isoform X1 [K03068]
GSK3B (125174815): glycogen synthase kinase-3 beta isoform X1 [K03083; EC 2.7.11.26]
WNT1 (125170971): proto-oncogene Wnt-1 [K03209]
EGFR (125160878): epidermal growth factor receptor isoform X1 [K04361; EC 2.7.10.1]
FGFR1 (125163506): fibroblast growth factor receptor 1 isoform X1 [K04362; EC 2.7.10.1]
PDGFRA (125163328): platelet-derived growth factor receptor alpha [K04363; EC 2.7.10.1]
RAF1 (125152491): RAF proto-oncogene serine/threonine-protein kinase isoform X1 [K04366; EC 2.7.11.1]
MAP2K1 (125167652): dual specificity mitogen-activated protein kinase kinase 1 [K04368; EC 2.7.12.2]
MAP2K2 (125149335): dual specificity mitogen-activated protein kinase kinase 2 [K04369; EC 2.7.12.2]
MAPK1 (125149069): mitogen-activated protein kinase 1 [K04371; EC 2.7.11.24]
MAPK3 (125154521): mitogen-activated protein kinase 3 isoform X1 [K04371; EC 2.7.11.24]
AXIN2 (125151990): axin-2 isoform X1 [K04385]
RAC1 (125154068): ras-related C3 botulinum toxin substrate 1 isoform X1 [K04392]
CDC42 (125172271): cell division control protein 42 homolog isoform X1 [K04393]
STK3 (125156405): LOW QUALITY PROTEIN: serine/threonine-protein kinase 3 [K04412]
TAOK3 (125149118): serine/threonine-protein kinase TAO3 [K04429; EC 2.7.11.1]
TAOK1 (125151337): serine/threonine-protein kinase TAO1 isoform X1 [K04429; EC 2.7.11.1]
TAOK2 (125154190): serine/threonine-protein kinase TAO2 isoform X1 [K04429; EC 2.7.11.1]
MAP2K3 (125151879): dual specificity mitogen-activated protein kinase kinase 3 isoform X1 [K04432; EC 2.7.12.2]
MAPK8 (125148372): mitogen-activated protein kinase 8 isoform X1 [K04440; EC 2.7.11.24]
MAPK10 (125164491): mitogen-activated protein kinase 10 isoform X1 [K04440; EC 2.7.11.24]
MAPK9 (125167460): mitogen-activated protein kinase 9 isoform X1 [K04440; EC 2.7.11.24]
MAPK14 (125165418): mitogen-activated protein kinase 14 isoform X1 [K04441; EC 2.7.11.24]
MAPK13 (125166301): mitogen-activated protein kinase 13 isoform X1 [K04441; EC 2.7.11.24]
MAPK12 (125170093): mitogen-activated protein kinase 12 [K04441; EC 2.7.11.24]
MAPK11 (125170095): mitogen-activated protein kinase 11 [K04441; EC 2.7.11.24]
CHUK (125147812): inhibitor of nuclear factor kappa-B kinase subunit alpha isoform X1 [K04467; EC 2.7.11.10]
TCF7L1 (125162247): transcription factor 7-like 1 isoform X1 [K04490]
TCF7L2 (125147670): transcription factor 7-like 2 isoform X1 [K04491]
LEF1 (125163472): lymphoid enhancer-binding factor 1 isoform X1 [K04492]
CREBBP (125154001): CREB-binding protein isoform X1 [K04498; EC 2.3.1.48]
EP300 (125170911): histone acetyltransferase p300 isoform X1 [K04498; EC 2.3.1.48]
PSEN1 (125167696): presenilin-1 isoform X1 [K04505; EC 3.4.23.-]
VANGL2 (125155686): vang-like [K04510]
VANGL1 (125172815): vang-like [K04510]
PRICKLE3 (125157631): prickle [K04511]
PRICKLE2 (125160757): prickle [K04511]
PRICKLE4 (125165232): prickle [K04511]
PRICKLE1 (125169481): prickle [K04511]
DAAM2 (125165471): disheveled-associated activator of morphogenesis 2 isoform X1 [K04512]
DAAM1 (125168715): disheveled-associated activator of morphogenesis 1 [K04512]
RHOA (125151867): transforming protein RhoA [K04513]
ROCK1 (125148757): rho-associated protein kinase 1 isoform X1 [K04514; EC 2.7.11.39]
PSEN2 (125155626): presenilin 2 [K04522; EC 3.4.23.-]
CELSR1 (125169940): cadherin EGF LAG seven-pass G-type receptor 1 isoform X1 [K04600]
CELSR2 (125173993): cadherin EGF LAG seven-pass G-type receptor 2 isoform X1 [K04601]
125160279: cadherin EGF LAG seven-pass G-type receptor 3 isoform X1 [K04602]
NFKBIA (125168989): NF-kappa-B inhibitor alpha [K04734]
RELA (125176511): transcription factor p65 [K04735]
SCN5A (125175275): voltage-gated sodium channel type V alpha [K04838]
SCN1B (125153594): voltage-gated sodium channel type I beta [K04845]
SCN2B (125176522): voltage-gated sodium channel type II beta [K04846]
SCN3B (125147206): voltage-gated sodium channel type III beta [K04847]
SCN4B (125176520): voltage-gated sodium channel type IV beta [K04848]
ERBB2 (125158497): receptor tyrosine-protein kinase erbB-2 [K05083; EC 2.7.10.1]
IGF1R (125167768): insulin-like growth factor 1 receptor isoform X1 [K05087; EC 2.7.10.1]
PDGFRB (125166177): platelet-derived growth factor receptor beta isoform X1 [K05089; EC 2.7.10.1]
FLT4 (125175108): vascular endothelial growth factor receptor 3 isoform X1 [K05097; EC 2.7.10.1]
KDR (125164023): vascular endothelial growth factor receptor 2 isoform X1 [K05098; EC 2.7.10.1]
MET (125160764): hepatocyte growth factor receptor isoform X1 [K05099; EC 2.7.10.1]
RYK (125175009): tyrosine-protein kinase RYK isoform X1 [K05128; EC 2.7.10.1]
GABRA3 (125156853): gamma-aminobutyric acid receptor subunit alpha [K05175]
GABRA2 (125163876): gamma-aminobutyric acid receptor subunit alpha [K05175]
GABRA4 (125164160): gamma-aminobutyric acid receptor subunit alpha [K05175]
GABRA6 (125168119): gamma-aminobutyric acid receptor subunit alpha [K05175]
GABRA1 (125168434): gamma-aminobutyric acid receptor subunit alpha [K05175]
GABRA5 (125169031): gamma-aminobutyric acid receptor subunit alpha [K05175]
GABRB1 (125164124): gamma-aminobutyric acid receptor subunit beta [K05181]
GABRB3 (125169030): gamma-aminobutyric acid receptor subunit beta [K05181]
GABRB2 (125177079): gamma-aminobutyric acid receptor subunit beta [K05181]
GABRD (125172919): gamma-aminobutyric acid receptor subunit delta [K05184]
GABRE (125157373): gamma-aminobutyric acid receptor subunit epsilon [K05185]
GABRG1 (125163234): gamma-aminobutyric acid receptor subunit gamma [K05186]
GABRG2 (125167160): gamma-aminobutyric acid receptor subunit gamma [K05186]
GABRG3 (125168815): gamma-aminobutyric acid receptor subunit gamma [K05186]
GABRP (125171176): gamma-aminobutyric acid receptor subunit pi [K05189]
GABRR2 (125165595): gamma-aminobutyric acid receptor subunit rho [K05190]
GABRR1 (125165831): gamma-aminobutyric acid receptor subunit rho [K05190]
GABRR3 (125175280): gamma-aminobutyric acid receptor subunit rho [K05190]
GABRQ (125157522): gamma-aminobutyric acid receptor subunit theta [K05192]
ATN1 (125170379): atrophin-1 (dentatorubral-pallidoluysian atrophy protein) [K05626]
RERE (125173580): arginine-glutamic acid dipeptide repeats protein isoform X1 [K05628]
CDH1 (125153351): cadherin-1 [K05689]
125158859: LOW QUALITY PROTEIN: cadherin-1-like [K05689]
CTNND1 (125176332): catenin delta-1 isoform X1 [K05690]
CTNNA3 (125148366): catenin alpha-3 [K05691]
CTNNA1 (125161128): catenin alpha-1 isoform X1 [K05691]
CTNNA2 (125162776): catenin alpha-2 isoform X1 [K05691]
ACTG1 (125151565): actin, cytoplasmic 2 [K05692]
ACTB (125154076): actin, cytoplasmic 1 [K05692]
ACTN4 (125153089): alpha-actinin-4 isoform X1 [K05699]
ACTN1 (125167278): alpha-actinin-1 isoform X1 [K05699]
VCL (125147417): vinculin isoform X1 [K05700]
TJP1 (125167767): tight junction protein ZO-1 isoform X1 [K05701]
AFDN (125166191): afadin isoform X1 [K05702]
PTK2 (125156382): focal adhesion kinase 1 isoform X1 [K05725; EC 2.7.10.2]
VAV2 (125150066): guanine nucleotide exchange factor VAV2 isoform X1 [K05730]
VAV1 (125155191): proto-oncogene vav isoform X1 [K05730]
VAV3 (125172425): guanine nucleotide exchange factor VAV3 [K05730]
ARHGAP35 (125152865): rho GTPase-activating protein 35 [K05732]
ENAH (125159612): enabled [K05746]
CYFIP2 (125162162): cytoplasmic FMR1 interacting protein [K05749]
CYFIP1 (125168273): cytoplasmic FMR1 interacting protein [K05749]
NCKAP1L (125169716): NCK-associated protein 1 [K05750]
NCKAP1 (125172497): NCK-associated protein 1 [K05750]
ABI2 (125173520): abl interactor 2 [K05751]
125148280: chromosome 3 open reading frame 10 [K05752]
BRK1 (125158904): chromosome 3 open reading frame 10 [K05752]
WASF1 (125165642): actin-binding protein WASF1 isoform X1 [K05753]
ARPC5L (125150728): actin related protein 2/3 complex, subunit 5 [K05754]
ARPC5 (125155549): actin related protein 2/3 complex, subunit 5 [K05754]
ARPC4 (125160746): actin related protein 2/3 complex, subunit 4 [K05755]
ARPC3 (125149505): actin related protein 2/3 complex, subunit 3 [K05756]
ARPC1B (125154351): actin related protein 2/3 complex, subunit 1A/1B [K05757]
ARPC1A (125154466): actin related protein 2/3 complex, subunit 1A/1B [K05757]
ARPC2 (125172280): actin related protein 2/3 complex, subunit 2 [K05758]
PTK2B (125163560): protein-tyrosine kinase 2-beta isoform X1 [K05871; EC 2.7.10.2]
PALS1 (125168920): protein PALS1 [K06091]
MPDZ (125150319): multiple PDZ domain protein [K06095]
AMOTL2 (125175299): angiomotin like [K06104]
AMOTL1 (125176620): angiomotin like [K06104]
PSENEN (125153604): presenilin enhancer 2 [K06170]
NCSTN (125154996): nicastrin [K06171]
APH1A (125159544): gamma-secretase subunit APH-1 [K06172]
APH1B (125169038): gamma-secretase subunit APH-1 [K06172]
PPP1CA (125147138): serine/threonine-protein phosphatase PP1-alpha catalytic subunit [K06269; EC 3.1.3.16]
PPP1CC (125149178): serine/threonine-protein phosphatase PP1-gamma catalytic subunit [K06269; EC 3.1.3.16]
PPP1CB (125161644): serine/threonine-protein phosphatase PP1-beta catalytic subunit [K06269; EC 3.1.3.16]
VASP (125152500): vasodilator-stimulated phosphoprotein isoform X1 [K06274]
CDH5 (125152833): cadherin-5 [K06533]
125150660: 14-3-3 protein epsilon-like [K06630]
YWHAE (125152160): 14-3-3 protein epsilon isoform X1 [K06630]
MOB1A (125162535): MOB kinase activator 1 [K06685]
MOB1B (125164118): MOB kinase activator 1 [K06685]
ADAM10 (125167886): disintegrin and metalloproteinase domain-containing protein 10 [K06704; EC 3.4.24.81]
CDH2 (125149546): cadherin-2 isoform X1 [K06736]
CDH3 (125153508): cadherin-3 isoform X1 [K06796]
CDH4 (125162075): cadherin-4 [K06797]
CDH6 (125174744): cadherin-6 [K06798]
CDH7 (125148686): cadherin-7 [K06799]
CDH8 (125153033): cadherin-8 isoform X1 [K06800]
CDH9 (125167629): cadherin-9 isoform X1 [K06801]
125167404: cadherin-10 isoform X1 [K06802]
CDH11 (125153008): cadherin-11 [K06803]
125166204: cadherin-12 [K06804]
CDH18 (125166506): cadherin-18 [K06805]
CDH19 (125149595): cadherin-19 isoform X1 [K06806]
CDH20 (125149144): cadherin-20 [K06807]
CDH13 (125153330): cadherin-13 isoform X1 [K06808]
CDH15 (125158756): cadherin-15 [K06809]
CDH16 (125153695): cadherin-16 [K06810]
CDH17 (125156390): cadherin-17 isoform X1 [K06811]
CDH22 (125161513): cadherin-22 [K06812]
CDH23 (125147794): cadherin-23 isoform X1 [K06813]
CDH24 (125168862): cadherin-24 isoform X1 [K06814]
IKBKB (125163712): inhibitor of nuclear factor kappa-B kinase subunit beta isoform X1 [K07209; EC 2.7.11.10]
IKBKG (125159286): NF-kappa-B essential modulator isoform X1 [K07210]
125157228: gap junction alpha-1 protein-like [K07372]
GJA1 (125166657): gap junction alpha-1 protein [K07372]
DSG1 (125149435): desmoglein-1 [K07596]
DSG2 (125149434): LOW QUALITY PROTEIN: desmoglein-2 [K07597]
DSG3 (125149436): desmoglein-3 [K07598]
DSG4 (125149300): LOW QUALITY PROTEIN: desmoglein-4 [K07599]
DSC1 (125149437): desmocollin-1 isoform X1 [K07600]
DSC2 (125149640): desmocollin-2 isoform X1 [K07601]
DSC3 (125148656): desmocollin-3 [K07602]
125158512: keratin, type I cytoskeletal 42 [K07604]
125158513: keratin, type I cuticular Ha4 [K07604]
125158514: keratin, type I cuticular Ha3-II [K07604]
125158518: keratin, type I cuticular Ha3-I [K07604]
125158519: keratin, type I cytoskeletal 17 isoform X1 [K07604]
125158520: keratin, type I cytoskeletal 16 isoform X1 [K07604]
125158521: keratin, type I cytoskeletal 14 [K07604]
KRT36 (125158527): keratin, type I cuticular Ha6 [K07604]
KRT35 (125158528): keratin, type I cuticular Ha5 [K07604]
KRT32 (125158529): keratin, type I cuticular Ha2 [K07604]
KRT38 (125158530): keratin, type I cuticular Ha8 [K07604]
KRT27 (125158536): keratin, type I cytoskeletal 27 [K07604]
KRT28 (125158539): keratin, type I cytoskeletal 28 [K07604]
KRT24 (125158540): keratin, type I cytoskeletal 24 [K07604]
KRT26 (125158553): keratin, type I cytoskeletal 26 [K07604]
KRT9 (125158560): keratin, type I cytoskeletal 9 [K07604]
125158614: keratin, type I cuticular Ha8-like [K07604]
125158615: keratin, type I cuticular Ha8-like [K07604]
125158616: keratin, type I cuticular Ha1 [K07604]
KRT10 (125158646): keratin, type I cytoskeletal 10 isoform X1 [K07604]
KRT12 (125158647): keratin, type I cytoskeletal 12 [K07604]
KRT39 (125158648): keratin, type I cytoskeletal 39 [K07604]
KRT23 (125158649): keratin, type I cytoskeletal 23 [K07604]
KRT20 (125158652): keratin, type I cytoskeletal 20 [K07604]
KRT40 (125158667): keratin, type I cytoskeletal 40 [K07604]
125158673: keratin, type I cytoskeletal 15 [K07604]
125158674: keratin, type I cytoskeletal 13 [K07604]
KRT19 (125158678): keratin, type I cytoskeletal 19 [K07604]
KRT25 (125158722): keratin, type I cytoskeletal 25 isoform X1 [K07604]
KRT18 (125171248): keratin, type I cytoskeletal 18 [K07604]
125165973: LOW QUALITY PROTEIN: keratin, type II cytoskeletal 8-like [K07605]
125169036: LOW QUALITY PROTEIN: keratin, type II cytoskeletal 8-like [K07605]
KRT80 (125169437): keratin, type II cytoskeletal 80 isoform X1 [K07605]
125170004: keratin, type II cytoskeletal 73 [K07605]
KRT3 (125170005): keratin, type II cytoskeletal 3 isoform X1 [K07605]
KRT2 (125170007): keratin, type II cytoskeletal 2 epidermal [K07605]
125170013: keratin, type II cytoskeletal 2 oral-like [K07605]
125170020: keratin, type II cytoskeletal 1 [K07605]
KRT5 (125170028): keratin, type II cytoskeletal 5 [K07605]
125170036: keratin, type II cytoskeletal 6A-like [K07605]
KRT6A (125170046): keratin, type II cytoskeletal 6A [K07605]
125170047: keratin, type II cytoskeletal 75 [K07605]
125170055: keratin, type II cytoskeletal 6A-like [K07605]
KRT71 (125170061): keratin, type II cytoskeletal 71 [K07605]
KRT4 (125170116): keratin, type II cytoskeletal 4 isoform X1 [K07605]
125170117: keratin, type II cuticular Hb5 isoform X1 [K07605]
125170141: keratin, type II cuticular Hb5-like [K07605]
KRT79 (125170204): keratin, type II cytoskeletal 79 [K07605]
KRT78 (125170254): keratin, type II cytoskeletal 78 [K07605]
KRT84 (125170391): keratin, type II cuticular Hb4 isoform X1 [K07605]
125170393: keratin, type II cytoskeletal 5-like [K07605]
KRT82 (125170394): keratin, type II cuticular Hb2 [K07605]
125170611: LOW QUALITY PROTEIN: keratin, type II cytoskeletal 4-like [K07605]
KRT74 (125170721): keratin, type II cytoskeletal 74 [K07605]
KRT72 (125170722): keratin, type II cytoskeletal 72 [K07605]
125170823: keratin, type II cytoskeletal 1b-like [K07605]
KRT8 (125171014): keratin, type II cytoskeletal 8 [K07605]
125171188: keratin, type II cuticular Hb1-like [K07605]
125171189: keratin, type II cuticular Hb1 [K07605]
KRT7 (125171190): keratin, type II cytoskeletal 7 [K07605]
125171191: keratin, type II microfibrillar, component 7C [K07605]
125171192: keratin, type II cuticular Hb6 [K07605]
VIM (125170917): vimentin [K07606]
DES (125172396): desmin [K07610]
KRAS (125170295): GTPase KRas [K07827]
NRAS (125171937): GTPase NRas [K07828]
RRAS (125152929): ras-related protein R-Ras [K07829]
RRAS2 (125176071): ras-related protein R-Ras2 isoform X1 [K07830]
MRAS (125175368): Ras-related protein M-Ras [K07831]
RAC2 (125170706): ras-related C3 botulinum toxin substrate 2 isoform X1 [K07860]
RAC3 (125151943): ras-related C3 botulinum toxin substrate 3 isoform X1 [K07861]
LATS2 (125163479): serine/threonine-protein kinase LATS2 [K08791; EC 2.7.11.1]
LATS1 (125165912): serine/threonine-protein kinase LATS1 isoform X1 [K08791; EC 2.7.11.1]
CSNK1A1 (125159812): casein kinase I isoform X1 [K08957; EC 2.7.11.1]
TEAD2 (125152828): transcriptional enhancer factor TEF-4 isoform X1 [K09448]
TEAD3 (125166428): transcriptional enhancer factor TEF-5 [K09448]
TEAD4 (125169963): transcriptional enhancer factor TEF-3 isoform X1 [K09448]
TEAD1 (125176391): transcriptional enhancer factor TEF-1 isoform X1 [K09448]
JUP (125158619): junction plakoglobin [K10056]
MYO1H (125148847): unconventional myosin-Ih [K10356]
MYO1C (125151352): unconventional myosin-Ic isoform X1 [K10356]
MYO1D (125151717): unconventional myosin-Id [K10356]
MYO1F (125152014): unconventional myosin-If [K10356]
MYO1G (125160964): unconventional myosin-Ig isoform X1 [K10356]
MYO1E (125168685): unconventional myosin-Ie [K10356]
MYO1A (125170387): unconventional myosin-Ia isoform X1 [K10356]
MYO1B (125172415): unconventional myosin-Ib isoform X1 [K10356]
MYO7A (125176667): myosin VIIa [K10359]
FMN1 (125168648): formin 1 [K10367]
DSP (125166298): desmoplakin isoform X1 [K10381]
PKP1 (125154933): plakophilin 1 [K10387]
PKP2 (125171207): plakophilin 2 [K12642]
ERBIN (125152078): erbb2-interacting protein [K12796]
PPP1R1B (125158367): protein phosphatase 1 regulatory subunit 1B isoform X1 [K15494]
125149194: 14-3-3 protein zeta/delta-like [K16197]
YWHAZ (125156355): 14-3-3 protein zeta/delta [K16197]
YWHAQ (125158326): 14-3-3 protein theta [K16197]
125158856: LOW QUALITY PROTEIN: 14-3-3 protein zeta/delta-like [K16197]
YWHAB (125162226): 14-3-3 protein beta/alpha [K16197]
YWHAH (125149321): 14-3-3 protein eta isoform X1 [K16198]
YWHAG (125154335): 14-3-3 protein gamma [K16198]
125164296: protocadherin alpha-4-like [K16493]
125170781: protocadherin alpha-7-like [K16493]
125170839: LOW QUALITY PROTEIN: protocadherin alpha-10-like [K16493]
125172886: protocadherin alpha-C2 isoform X1 [K16493]
125172926: protocadherin alpha-6-like [K16493]
125172935: protocadherin alpha-10-like [K16493]
125173663: protocadherin alpha-3 [K16493]
125176743: protocadherin alpha-1-like [K16493]
125166956: protocadherin beta-15-like isoform X1 [K16494]
125167038: LOW QUALITY PROTEIN: protocadherin beta-15-like [K16494]
PCDHB10 (125170837): protocadherin beta-10 isoform X1 [K16494]
125170843: protocadherin beta-11 [K16494]
125171113: protocadherin beta-6-like [K16494]
125171120: protocadherin beta-17-like [K16494]
125171290: protocadherin beta-13-like isoform X1 [K16494]
PCDHB4 (125172378): protocadherin beta-4 [K16494]
PCDHB3 (125172381): protocadherin beta-3 [K16494]
PCDHB1 (125175579): protocadherin beta-1 [K16494]
125175600: protocadherin beta-5-like [K16494]
125175618: protocadherin beta-14 [K16494]
PCDHB2 (125176368): protocadherin beta-2 [K16494]
125177103: protocadherin beta-7-like [K16494]
125167022: LOW QUALITY PROTEIN: protocadherin gamma-A1-like [K16495]
125172002: protocadherin gamma-A4-like [K16495]
PCDH20 (125163579): protocadherin-20 [K16498]
PCDH7 (125163890): protocadherin-7 isoform X1 [K16498]
PCDH1 (125169907): protocadherin-1 isoform X1 [K16498]
PCDH9 (125170475): protocadherin-9 isoform X1 [K16498]
PCDH19 (125157551): protocadherin-19 isoform X1 [K16499, K28837]
PCDH10 (125163309): protocadherin-10 isoform X1 [K16499]
PCDH18 (125164622): protocadherin-18 isoform X1 [K16499]
PCDH17 (125173359): protocadherin-17 isoform X1 [K16499]
PCDH8 (125173949): protocadherin-8 isoform X1 [K16499]
PCDH12 (125175677): protocadherin-12 [K16499]
PCDH15 (125147687): protocadherin-15 [K16500]
FAT3 (125146855): protocadherin Fat 3 isoform X1 [K16506]
FAT2 (125160750): protocadherin Fat 2 [K16506]
FAT1 (125163611): protocadherin Fat 1 isoform X1 [K16506]
DCHS2 (125164933): protocadherin-23 [K16507]
DCHS1 (125176248): protocadherin-16 [K16507]
FAT4 (125164204): protocadherin Fat 4 [K16669]
WTIP (125153458): Wilms tumor protein 1-interacting protein [K16682]
AJUBA (125167247): LIM domain-containing protein ajuba [K16682]
NF2 (125148914): merlin [K16684]
WWC1 (125172852): protein KIBRA [K16685]
SAV1 (125167518): scaffold protein salvador [K16686]
YAP1 (125175968): transcriptional coactivator YAP1 [K16687]
WWTR1 (125175293): WW domain-containing transcription regulator protein 1 [K16820]
ACTR2 (125162089): actin-related protein 2 [K17260]
ROCK2 (125158293): rho-associated protein kinase 2 isoform X1 [K17388; EC 2.7.11.39]
ACTR3B (125157670): actin-related protein 3B isoform X1 [K18584]
ACTR3 (125171672): actin-related protein 3 [K18584]
SHOC2 (125147466): leucine-rich repeat protein SHOC2 [K19613]
ANKRD6 (125165179): ankyrin repeat domain-containing protein 6 isoform X1 [K21435]
USH1C (125176640): harmonin [K21877]
USH1G (125151114): Usher syndrome type-1G protein [K21878]
TMC1 (125150688): transmembrane channel-like protein 1 isoform X1 [K21988]
TMC6 (125152007): LOW QUALITY PROTEIN: transmembrane channel-like protein 6 [K21988]
TMC8 (125152010): transmembrane channel-like protein 8 isoform X1 [K21988]
TMC4 (125153376): transmembrane channel-like protein 4 isoform X1 [K21988]
TMC7 (125154582): transmembrane channel-like protein 7 isoform X1 [K21988]
TMC5 (125154842): transmembrane channel-like protein 5 isoform X1 [K21988]
TMC3 (125159028): transmembrane channel-like protein 3 [K21988]
TMC2 (125162907): transmembrane channel-like protein 2 [K21988]
CDH26 (125162431): cadherin-like protein 26 isoform X1 [K22658]
LIMA1 (125170019): LIM domain and actin-binding protein 1 [K23026]
EVL (125169002): Ena/VASP-like protein [K23487]
CTNND2 (125176495): catenin delta-2 [K23491]
125157710: calcium and integrin-binding protein 2 [K23837]
CIB2 (125159003): calcium and integrin-binding protein 2 [K23837]
LHFPL1 (125157736): LHFPL tetraspan subfamily member 1 protein [K23893]
LHFPL3 (125160655): LHFPL tetraspan subfamily member 3 protein [K23893]
LHFPL4 (125160758): LHFPL tetraspan subfamily member 4 protein [K23893]
LHFPL5 (125166528): LHFPL tetraspan subfamily member 5 protein [K23893]
LHFPL2 (125171478): LHFPL tetraspan subfamily member 2 protein [K23893]
LHFPL6 (125175538): LHFPL tetraspan subfamily member 6 protein [K23893]
TMIE (125157754): transmembrane inner ear expressed protein isoform X1 [K23907]
PKP3 (125176378): plakophilin 3 [K28841]
